Organism: Niallia circulans FDAARGOS 783, genome GCF_013267435.1 (Bacilli); 14 of 18 orthologous groups of one pathway present.

- GlpA, Glycerol-3-phosphate dehydrogenase (COG0578; EC 1.1.5.3): FOC77_RS15150 (WP_047940702.1, 536 aa)
- GpsA, Glycerol-3-phosphate dehydrogenase (COG0240; EC 1.1.1.94): FOC77_RS15895 (WP_047940359.1, 349 aa)
- GldA, Glycerol dehydrogenase (COG0371; EC 1.1.1.6): FOC77_RS21565 (WP_061798253.1, 362 aa), FOC77_RS22610 (WP_061798195.1, 370 aa)
- ERG12, Mevalonate kinase (COG1577; EC 2.7.1.36): FOC77_RS05950 (WP_061801206.1, 316 aa), FOC77_RS05960 (WP_061801205.1, 362 aa)
- MVD1, Mevalonate pyrophosphate decarboxylase (COG3407; EC 4.1.1.33): FOC77_RS05955 (WP_047943289.1, 329 aa)
- Idi, Isopentenyldiphosphate isomerase (COG1443; EC 5.3.3.2): FOC77_RS06565 (WP_061797824.1, 172 aa), FOC77_RS11745 (WP_047940181.1, 172 aa), FOC77_RS11785 (WP_047940186.1, 207 aa)
- LldD, Isopentenyl-diphosphate delta-isomerase (COG1304; EC 5.3.3.2): FOC77_RS05965 (WP_047943287.1, 339 aa)
- Dxr, 1-deoxy-D-xylulose 5-phosphate reductoisomerase (COG0743; EC 1.1.1.267): FOC77_RS10870 (WP_047940031.1, 380 aa)
- IspA, Geranylgeranyl pyrophosphate synthase (COG0142; EC 2.5.1.10): FOC77_RS02280 (WP_061801200.1, 326 aa), FOC77_RS08980 (WP_061799690.1, 788 aa), FOC77_RS15870 (WP_047940363.1, 320 aa), FOC77_RS16645 (WP_061798448.1, 297 aa)
- IspD, 2-C-methyl-D-erythritol 4-phosphate cytidylyltransferase (COG1211; EC 2.7.7.60): FOC77_RS01160 (WP_061800920.1, 234 aa), FOC77_RS21430 (WP_047943661.1, 238 aa)
- IspE, 4-diphosphocytidyl-2-C-methyl-D-erythritol 2-phosphate synthase (COG1947; EC 2.7.1.148): FOC77_RS00860 (WP_061801131.1, 289 aa)
- IspF, 2-C-methyl-D-erythritol 2,4-cyclodiphosphate synthase (COG0245; EC 4.6.1.12): FOC77_RS01165 (WP_061800919.1, 160 aa)
- IspG, 4-hydroxy-3-methylbut-2-enyl diphosphate synthase IspG/GcpE (COG0821; EC 1.17.7.1;EC 1.17.7.3): FOC77_RS17115 (WP_171510336.1, 372 aa)
- IspH, 4-Hydroxy-3-methylbut-2-enyl diphosphate reductase IspH (COG0761; EC 1.17.7.4): FOC77_RS17155 (WP_047941280.1, 313 aa)
Not found in this genome: DAK1 (COG2376), PksG (COG3425), HMG1 (COG1257), ERG8 (COG3890)

Pathway or system: Isoprenoid biosynthesis.
